A KEGG organism pathway
Organism: Corynebacterium uberis (Prokaryotes > Bacteria > Actinomycetota > Corynebacterium)
The steps and any description are KEGG's general ones. This genome's genes are matched to them by orthology.
Only part of this genome's gene assignments is listed here.

Reaction sequence 1 (genes listed for only part of it)
1. GTP => Formamidopyrimidine nucleoside triphosphate. GTP + H2O <=> Formamidopyrimidine nucleoside triphosphate (R00428, EC 3.5.4.16). Catalysed by GTP cyclohydrolase IA: folE (LH390_10045).
2. Formamidopyrimidine nucleoside triphosphate => 2,5-Diaminopyrimidine nucleoside triphosphate. Formamidopyrimidine nucleoside triphosphate + H2O <=> 2,5-Diaminopyrimidine nucleoside triphosphate + Formate (R05046, EC 3.5.4.16). Catalysed by GTP cyclohydrolase IA: folE.
3. 2,5-Diaminopyrimidine nucleoside triphosphate <=> 2,5-Diamino-6-(5'-triphosphoryl-3',4'-trihydroxy-2'-oxopentyl)-amino-4-oxopyrimidine (R05048, EC 3.5.4.16). Catalysed by GTP cyclohydrolase IA: folE.
4. 2,5-Diamino-6-(5'-triphosphoryl-3',4'-trihydroxy-2'-oxopentyl)-amino-4-oxopyrimidine => 7,8-Dihydroneopterin 3'-triphosphate. 7,8-Dihydroneopterin 3'-triphosphate + H2O <=> 2,5-Diamino-6-(5'-triphosphoryl-3',4'-trihydroxy-2'-oxopentyl)-amino-4-oxopyrimidine (R04639, EC 3.5.4.16). Catalysed by GTP cyclohydrolase IA: folE.
5. 7,8-Dihydroneopterin 3'-triphosphate => Dihydroneopterin phosphate. Reaction R04638.
6. Dihydroneopterin phosphate => 7,8-Dihydroneopterin. Reaction R04621.
Alternative to steps 5-6: 7,8-Dihydroneopterin 3'-triphosphate => 7,8-Dihydroneopterin. 7,8-Dihydroneopterin 3'-triphosphate + 3 H2O <=> 7,8-Dihydroneopterin + 3 Orthophosphate (R04620, EC 3.1.3.1). Catalysed by alkaline phosphatase D: LH390_10620.
7. 7,8-Dihydroneopterin => 6-(Hydroxymethyl)-7,8-dihydropterin. 7,8-Dihydroneopterin <=> Glycolaldehyde + 6-(Hydroxymethyl)-7,8-dihydropterin (R03504, EC 4.1.2.25). Catalysed by 7,8-dihydroneopterin aldolase/epimerase/oxygenase: folB (LH390_10035).
8. 6-(Hydroxymethyl)-7,8-dihydropterin => 6-Hydroxymethyl-7,8-dihydropterin diphosphate. ATP + 6-(Hydroxymethyl)-7,8-dihydropterin <=> AMP + 6-Hydroxymethyl-7,8-dihydropterin diphosphate (R03503, EC 2.7.6.3). Catalysed by 2-amino-4-hydroxy-6-hydroxymethyldihydropteridine diphosphokinase: folK (LH390_10030).
9. From the product of step 7: 6-(Hydroxymethyl)-7,8-dihydropterin => Dihydropteroate. 6-(Hydroxymethyl)-7,8-dihydropterin + 4-Aminobenzoate <=> Dihydropteroate + H2O (R03066, EC 2.5.1.15). Catalysed by dihydropteroate synthase: folP (LH390_04285), folP (LH390_10040).
10. From the product of step 8: 6-Hydroxymethyl-7,8-dihydropterin diphosphate => Dihydropteroate. 6-Hydroxymethyl-7,8-dihydropterin diphosphate + 4-Aminobenzoate <=> Diphosphate + Dihydropteroate (R03067, EC 2.5.1.15). Catalysed by dihydropteroate synthase: folP.
11. Dihydropteroate => Dihydrofolate. ATP + Dihydropteroate + L-Glutamate <=> ADP + Orthophosphate + Dihydrofolate (R02237, EC 6.3.2.12, 6.3.2.17). Catalysed by dihydrofolate synthase / folylpolyglutamate synthase: LH390_08585.
12. Dihydrofolate <=> Tetrahydrofolate. Tetrahydrofolate + NAD+ <=> Dihydrofolate + NADH + H+ (R00936, EC 1.5.1.3). Catalysed by dihydrofolate reductase: LH390_03210. Alternatively: Tetrahydrofolate + NADP+ <=> Dihydrofolate + NADPH + H+ (R00939, EC 1.5.1.3). Catalysed by dihydrofolate reductase: LH390_03210.

Reaction sequence 2 (genes listed for only part of it)
1. GTP => (8S)-3',8-Cyclo-7,8-dihydroguanosine 5'-triphosphate. GTP + S-Adenosyl-L-methionine + Reduced acceptor <=> (8S)-3',8-Cyclo-7,8-dihydroguanosine 5'-triphosphate + 5'-Deoxyadenosine + L-Methionine + Acceptor (R09394, EC 4.1.99.22). Catalysed by GTP 3',8-cyclase: moaA (LH390_04610).
2. (8S)-3',8-Cyclo-7,8-dihydroguanosine 5'-triphosphate => Precursor Z. (8S)-3',8-Cyclo-7,8-dihydroguanosine 5'-triphosphate + H2O <=> Precursor Z + Diphosphate (R11372, EC 4.6.1.17). Catalysed by cyclic pyranopterin monophosphate synthase: moaC (LH390_04600).
3. Precursor Z => Molybdopterin. Precursor Z + 2 Thiocarboxy-[sulfur-carrier protein] <=> Molybdopterin + 2 Sulfur-carrier protein (R09395, EC 2.8.1.12). Catalysed by molybdopterin synthase catalytic subunit: LH390_04585.
4. Molybdopterin => Adenylated molybdopterin. Reaction R09726.
5. Adenylated molybdopterin => Molybdoenzyme molybdenum cofactor. Adenylated molybdopterin + Molybdate <=> Molybdoenzyme molybdenum cofactor + AMP + H2O (R09735, EC 2.10.1.1). Catalysed by molybdopterin molybdotransferase: LH390_03360, LH390_04575, LH390_04605.

Further reactions
GTP => 2,5-Diamino-6-(5-phospho-D-ribosylamino)pyrimidin-4(3H)-one. GTP + 4 H2O <=> Formate + 2,5-Diamino-6-(5-phospho-D-ribosylamino)pyrimidin-4(3H)-one + 2 Orthophosphate (R00425, EC 3.5.4.25). Catalysed by 3,4-dihydroxy 2-butanone 4-phosphate synthase / GTP cyclohydrolase II: LH390_06155.
7,8-Dihydroneopterin => 7,8-Dihydroxanthopterin. 7,8-Dihydroneopterin + Oxygen <=> 7,8-Dihydroxanthopterin + Formate + Glycolaldehyde (R11037, EC 1.13.11.81). Catalysed by 7,8-dihydroneopterin aldolase/epimerase/oxygenase: folB.
7,8-Dihydroneopterin <=> 7,8-Dihydromonapterin (R11073, EC 5.1.99.8). Catalysed by 7,8-dihydroneopterin aldolase/epimerase/oxygenase: folB.
Dihydrofolate <=> Folate. Dihydrofolate + NAD+ <=> Folate + NADH + H+ (R02235, EC 1.5.1.3). Catalysed by dihydrofolate reductase: LH390_03210.
Folate => Tetrahydrofolate. Tetrahydrofolate + 2 NAD+ <=> Folate + 2 NADH + 2 H+ (R00937, EC 1.5.1.3). Catalysed by dihydrofolate reductase: LH390_03210.
Tetrahydrofolate <=> THF-L-glutamate. ATP + Tetrahydrofolate + L-Glutamate <=> ADP + Orthophosphate + THF-L-glutamate (R00942, EC 6.3.2.17). Catalysed by dihydrofolate synthase / folylpolyglutamate synthase: LH390_08585.
Folate => Tetrahydrofolate. Tetrahydrofolate + 2 NADP+ <=> Folate + 2 NADPH + 2 H+ (R00940, EC 1.5.1.3). Catalysed by dihydrofolate reductase: LH390_03210.
Dihydrofolate <=> Folate. Dihydrofolate + NADP+ <=> Folate + NADPH + H+ (R02236, EC 1.5.1.3). Catalysed by dihydrofolate reductase: LH390_03210.
7,8-Dihydrobiopterin => Tetrahydrobiopterin. Tetrahydrobiopterin + NADP+ <=> 7,8-Dihydrobiopterin + NADPH + H+ (R11765, EC 1.5.1.3). Catalysed by dihydrofolate reductase: LH390_03210.
Chorismate => 4-Amino-4-deoxychorismate. Chorismate + L-Glutamine <=> 4-Amino-4-deoxychorismate + L-Glutamate (R01716, EC 2.6.1.85). Catalysed by para-aminobenzoate synthetase: LH390_09650.
4-Amino-4-deoxychorismate => 4-Aminobenzoate. 4-Amino-4-deoxychorismate <=> 4-Aminobenzoate + Pyruvate (R05553, EC 4.1.3.38). Catalysed by 4-amino-4-deoxychorismate lyase: LH390_09535.
THF-polyglutamate <=> THF-polyglutamate. ATP + THF-polyglutamate(n) + L-Glutamate <=> ADP + Orthophosphate + THF-polyglutamate(n+1) (R04241, EC 6.3.2.17). Catalysed by dihydrofolate synthase / folylpolyglutamate synthase: LH390_08585.

This pathway is Folate biosynthesis - Corynebacterium uberis.
KEGG pathway cuw00790
Class: Metabolism > Metabolism of cofactors and vitamins

Modules complete in this genome
Tetrahydrofolate biosynthesis, GTP => THF (M00126)
